Organism: Parapedobacter koreensis. Proteins placed by automatic annotation (unreviewed entries).

Sub-pathway: FAD from FMN
Step 1 of 1: FAD synthase (EC 2.7.7.2); riboflavin kinase (EC 2.7.1.26). Genes: SAMN05421740_104365 (A0A1H7PHC3)
  FMN + ATP + H(+) = FAD + diphosphate [RHEA:17237]
  riboflavin + ATP = FMN + ADP + H(+) [RHEA:14357]

Pathway: FAD biosynthesis (cofactor biosynthesis) in Parapedobacter koreensis.
